Organism: Spirodela polyrhiza
Source: MapMan bin assignment (PLAZA 5.0)

Genes assigned to this bin (2):
- Spipo29G0028400
- Spipo29G0028300

MapMan bin: RNA biosynthesis > organelle machinery > RNA polymerase activities > plastid-encoded RNA polymerase (PEP) complex > regulatory co-factor components > component TAC13
Identifier: 15.6.1.2.3.4
Parent bin: RNA biosynthesis > organelle machinery > RNA polymerase activities > plastid-encoded RNA polymerase (PEP) complex > regulatory co-factor components
